Cell wall organisation > pectin > modification and degradation
Aegilops tauschii, MapMan bin assignment (PLAZA 5.0)

Identifier: 21.3.5
Parent bin: Cell wall organisation > pectin
Child terms with annotated genes: Cell wall organisation > pectin > modification and degradation > polygalacturonase activities (9); Cell wall organisation > pectin > modification and degradation > pectate lyase (7); Cell wall organisation > pectin > modification and degradation > pectin acetylesterase (13)

Cell wall organisation > pectin > modification and degradation > polygalacturonase activities (9):
AET1Gv20308500 AET1Gv20991600 AET2Gv20936800 AET3Gv20562400 AET4Gv20204300 AET5Gv21063500 AET5Gv21063600 AET6Gv20030700 AET7Gv20233000

Cell wall organisation > pectin > modification and degradation > pectate lyase (7):
- AET6Gv20458400
- AET2Gv20032300
- AET6Gv20359000
- AET5Gv21179900
- AET7Gv20887500
- AET3Gv20727100
- AET6Gv20944500

Cell wall organisation > pectin > modification and degradation > pectin acetylesterase (13):
AET1Gv20070900, AET1Gv20530100, AET2Gv20314100, AET2Gv20843800, AET2Gv20962100, AET3Gv21244400, AET3Gv21245300, AET5Gv20737700, AET5Gv20940400, AET5Gv21119400, AET5Gv21119500, AET6Gv20687000, AET7Gv20087100
